Pathway: Glycolysis / Gluconeogenesis - Fusobacterium ulcerans
KEGG pathway ful00010
Organism: Fusobacterium ulcerans (Prokaryotes > Bacteria > Fusobacteriota > Fusobacterium)
Derived from the reference map by orthology, which does not show that the pathway is active here.
Class: Metabolism > Carbohydrate metabolism

Glycolysis is the process of converting glucose into pyruvate and generating small amounts of ATP (energy) and NADH (reducing power). It is a central pathway that produces important precursor metabolites: six-carbon compounds of glucose-6P and fructose-6P and three-carbon compounds of glycerone-P, glyceraldehyde-3P, glycerate-3P, phosphoenolpyruvate, and pyruvate. Acetyl-CoA, another important precursor metabolite, is produced by oxidative decarboxylation of pyruvate. When the enzyme genes of this pathway are examined in completely sequenced genomes, the reaction steps of three-carbon compounds from glycerone-P to pyruvate form a conserved core module, which is found in almost all organisms and which sometimes contains operon structures in bacterial genomes. Gluconeogenesis is a synthesis pathway of glucose from noncarbohydrate precursors. It is essentially a reversal of glycolysis with minor variations of alternative paths.

Glycolysis (Embden-Meyerhof pathway), glucose => pyruvate (module M00001, complete in this genome):
(1) alpha-D-Glucose => alpha-D-Glucose 6-phosphate. ATP + alpha-D-Glucose <=> ADP + alpha-D-Glucose 6-phosphate (R01786, EC 2.7.1.2). Catalysed by glucokinase: C4N20_07335, C4N20_09075.
(2) alpha-D-Glucose 6-phosphate <=> D-Fructose 6-phosphate (R13199, EC 5.3.1.9). Catalysed by glucose-6-phosphate isomerase: C4N20_06375.
(3) D-Fructose 6-phosphate => D-Fructose 1,6-bisphosphate. ATP + D-Fructose 6-phosphate <=> ADP + D-Fructose 1,6-bisphosphate (R00756, EC 2.7.1.11). Catalysed by 6-phosphofructokinase 1: pfkA (C4N20_02745).
(4) D-Fructose 1,6-bisphosphate <=> Glycerone phosphate + D-Glyceraldehyde 3-phosphate (R01068, EC 4.1.2.13). Catalysed by fructose-bisphosphate aldolase, class II: C4N20_04200, fba (C4N20_00020), C4N20_05145.
(5) Glycerone phosphate <=> D-Glyceraldehyde 3-phosphate. D-Glyceraldehyde 3-phosphate <=> Glycerone phosphate (R01015, EC 5.3.1.1). Catalysed by triosephosphate isomerase (TIM): C4N20_08670.
(6) D-Glyceraldehyde 3-phosphate <=> 3-Phospho-D-glyceroyl phosphate. D-Glyceraldehyde 3-phosphate + Orthophosphate + NAD+ <=> 3-Phospho-D-glyceroyl phosphate + NADH + H+ (R01061, EC 1.2.1.12). Catalysed by glyceraldehyde 3-phosphate dehydrogenase (phosphorylating): gap (C4N20_05685).
(7) 3-Phospho-D-glyceroyl phosphate <=> 3-Phospho-D-glycerate. ATP + 3-Phospho-D-glycerate <=> ADP + 3-Phospho-D-glyceroyl phosphate (R01512, EC 2.7.2.3). Catalysed by phosphoglycerate kinase: pgk (C4N20_05680).
(8) 3-Phospho-D-glycerate <=> 2-Phospho-D-glycerate. 2-Phospho-D-glycerate <=> 3-Phospho-D-glycerate (R01518, EC 5.4.2.12). Catalysed by 2,3-bisphosphoglycerate-independent phosphoglycerate mutase: C4N20_08675; 2,3-bisphosphoglycerate-independent phosphoglycerate mutase: C4N20_08325.
(9) 2-Phospho-D-glycerate <=> Phosphoenolpyruvate. 2-Phospho-D-glycerate <=> Phosphoenolpyruvate + H2O (R00658, EC 4.2.1.11). Catalysed by enolase 1/2/3: C4N20_05135.
(10) Phosphoenolpyruvate => Pyruvate. ATP + Pyruvate <=> ADP + Phosphoenolpyruvate (R00200, EC 2.7.1.40). Catalysed by pyruvate kinase: C4N20_13090, C4N20_05140.

Further reactions:
- D-Fructose 1,6-bisphosphate => D-Fructose 6-phosphate. D-Fructose 1,6-bisphosphate + H2O <=> D-Fructose 6-phosphate + Orthophosphate (R00762, EC 3.1.3.11). Catalysed by fructose-1,6-bisphosphatase II: glpX (C4N20_11325); fructose-1,6-bisphosphatase III: C4N20_09870.
- Pyruvate <=> Acetyl-CoA. 2 Reduced ferredoxin + Acetyl-CoA + CO2 + 2 H+ <=> 2 Oxidized ferredoxin + Pyruvate + CoA (R01196, EC 1.2.7.1). Catalysed by pyruvate ferredoxin oxidoreductase alpha subunit: porA (C4N20_03940), porA (C4N20_13130), porA (C4N20_09940); pyruvate ferredoxin oxidoreductase beta subunit: C4N20_03935, C4N20_13135, C4N20_09935; pyruvate ferredoxin oxidoreductase delta subunit: C4N20_03945, C4N20_13125, C4N20_09945; pyruvate ferredoxin oxidoreductase gamma subunit: C4N20_09950, C4N20_03950, C4N20_13120; pyruvate-ferredoxin/flavodoxin oxidoreductase: nifJ (C4N20_11080).
- alpha-D-Glucose <=> beta-D-Glucose (R01602, EC 5.1.3.3). Catalysed by aldose 1-epimerase: C4N20_02120.
- beta-D-Glucose => beta-D-Glucose 6-phosphate. ATP + beta-D-Glucose <=> ADP + beta-D-Glucose 6-phosphate (R01600, EC 2.7.1.2). Catalysed by glucokinase: C4N20_07335, C4N20_09075.
- alpha-D-Glucose 6-phosphate <=> beta-D-Glucose 6-phosphate (R02739, EC 5.3.1.9). Catalysed by glucose-6-phosphate isomerase: C4N20_06375.
- alpha-D-Glucose 6-phosphate <=> beta-D-Fructose 6-phosphate (R02740, EC 5.3.1.9). Catalysed by glucose-6-phosphate isomerase: C4N20_06375.
- Pyruvate <=> Phosphoenolpyruvate. ATP + Pyruvate + Orthophosphate <=> AMP + Phosphoenolpyruvate + Diphosphate (R00206, EC 2.7.9.1). Catalysed by pyruvate, orthophosphate dikinase: C4N20_09875.
- (S)-Lactate <=> Pyruvate. (S)-Lactate + NAD+ <=> Pyruvate + NADH + H+ (R00703, EC 1.1.1.27). Catalysed by L-lactate dehydrogenase: C4N20_05575.
- D-Glucose 1-phosphate <=> alpha-D-Glucose 6-phosphate (R00959, EC 5.4.2.2). Catalysed by phosphoglucomutase: C4N20_10955, C4N20_11225, C4N20_00660.
- D-Glucose => alpha-D-Glucose 6-phosphate. Protein N(pi)-phospho-L-histidine + D-Glucose <=> Protein histidine + alpha-D-Glucose 6-phosphate (R02738, EC 2.7.1.199). Catalysed by sugar PTS system EIIA component: C4N20_15545; maltose/glucose PTS system EIICB component: C4N20_03375, C4N20_03700, C4N20_04405, C4N20_08450; glucose PTS system EIICBA or EIICB component: C4N20_14100.
- Salicin => Salicin 6-phosphate. Protein N(pi)-phospho-L-histidine + Salicin <=> Protein histidine + Salicin 6-phosphate (R04394, EC 2.7.1.-). Catalysed by sugar PTS system EIIA component: C4N20_15545.
- Salicin 6-phosphate => beta-D-Glucose 6-phosphate. Salicin 6-phosphate + H2O <=> Salicyl alcohol + beta-D-Glucose 6-phosphate (R05134, EC 3.2.1.86). Catalysed by 6-phospho-beta-glucosidase: C4N20_06570, C4N20_08260.
- Arbutin => Arbutin 6-phosphate. Protein N(pi)-phospho-L-histidine + Arbutin <=> Protein histidine + Arbutin 6-phosphate (R05132, EC 2.7.1.-). Catalysed by sugar PTS system EIIA component: C4N20_15545.
- Arbutin 6-phosphate => beta-D-Glucose 6-phosphate. Arbutin 6-phosphate + H2O <=> Hydroquinone + beta-D-Glucose 6-phosphate (R05133, EC 3.2.1.86). Catalysed by 6-phospho-beta-glucosidase: C4N20_06570, C4N20_08260.

Compounds on the reference map, across all species:
Pyruvate; Acetyl-CoA; D-Glucose; Acetate; Oxaloacetate; Thiamin diphosphate; Phosphoenolpyruvate; Acetaldehyde; D-Fructose 6-phosphate; D-Glucose 1-phosphate; Glycerone phosphate; D-Glyceraldehyde 3-phosphate; (S)-Lactate; 3-Phospho-D-glycerate; beta-D-Glucose; 3-Phospho-D-glyceroyl phosphate; alpha-D-Glucose; D-Fructose 1,6-bisphosphate; Ethanol; 2-Phospho-D-glycerate; alpha-D-Glucose 6-phosphate; 2,3-Bisphospho-D-glycerate; beta-D-Glucose 6-phosphate; Salicin; 2-(alpha-Hydroxyethyl)thiamine diphosphate; Arbutin; Arbutin 6-phosphate; Salicin 6-phosphate; Enzyme N6-(lipoyl)lysine; Enzyme N6-(dihydrolipoyl)lysine; [Dihydrolipoyllysine-residue acetyltransferase] S-acetyldihydrolipoyllysine

Modules complete in this genome:
- Glycolysis, core module involving three-carbon compounds (M00002)
- Glycolysis (Embden-Meyerhof pathway), glucose => pyruvate (M00001)
- Pyruvate oxidation, pyruvate => acetyl-CoA (M00307)

Related pathways:
- Citrate cycle (TCA cycle); Pentose phosphate pathway; Starch and sucrose metabolism; Pyruvate metabolism; Propanoate metabolism; Carbon fixation by Calvin cycle
